Drug metabolism - other enzymes in unclassified Muribaculaceae (metagenomic species pangenome msp_1178)
Subsystem of Gut microbiome atlas model msp_1178, a genome-scale metabolic model of unclassified Muribaculaceae (metagenomic species pangenome msp_1178). It holds 10 reactions.
The model file names no subsystems; reactions are grouped by the subsystem or pathway that their identifiers have in BiGG, VMH, KEGG or MetaCyc, so a group may be only a fragment of its pathway.

1. 5-fluorouridine:phosphate alpha-D-ribosyltransferase, EC 2.4.2.3
   Ribose 1-phosphate + 5-FU <=> Phosphate + H+ + 5-Fluorouridine  (cytosol)

2. ATP:5-fluorouridine 5'-phosphotransferase, EC 2.7.1.48
   ATP + 5-Fluorouridine <=> ADP + 5-Fluorouridine monophosphate  (cytosol)

3. 5-fluorouridine monophosphate:diphosphate, EC 2.4.2.10
   PRPP + 5-FU => PPi + 5-Fluorouridine monophosphate  (cytosol)

4. ATP:5-fluorodeoxyuridine 5'-phosphotransferase, EC 2.7.1.21
   ATP + Floxuridine => ADP + 5-Fluorodeoxyuridine monophosphate  (cytosol)

5. 6-thioinosine 5'-monophosphate:diphosphate, EC 2.4.2.8
   PRPP + Mercaptopurine <=> PPi + 6-Thioinosine 5'-monophosphate  (cytosol)

6. 6-thioinosine 5'-monophosphate:NAD+ oxidoreductase, EC 1.1.1.205
   H2O + NAD + 6-Thioinosine 5'-monophosphate <=> NADH + H+ + 6-Thioxanthine 5'-monophosphate  (cytosol)

7. 6-methylthiopurine 5'-monophosphate ribonucleotide:diphosphate, EC 2.4.2.8
   PRPP + 6-Methylmercaptopurine => PPi + 6-Methylthioinosine-5'-monophosphate  (cytosol)

8. 6-thioguanosine monophosphate:diphosphate, EC 2.4.2.8
   PRPP + Thioguanine <=> PPi + 6-Thioguanosine monophosphate  (cytosol)

9. 6-thioxanthine 5'-monophosphate:L-glutamine amido-ligase, EC 6.3.5.2
   PPi + AMP + L-Glutamate + H+ + 6-Thioguanosine monophosphate => H2O + ATP + L-Glutamine + 6-Thioxanthine 5'-monophosphate  (cytosol)

10. SN38 glucuronide glucuronosohydrolase, EC 3.2.1.31
   H2O + SN-38G => Glucuronate + SN-38  (cytosol)